Glycolysis in Epibacterium ulvae

Class: Carbohydrate degradation. Proteins placed by automatic annotation (unreviewed entries).

Sub-pathway: D-glyceraldehyde 3-phosphate and glycerone phosphate from D-glucose
Step 2 of 4: glucose-6-phosphate isomerase (EC 5.3.1.9). Genes: pgi (SAMN04488118_103300, A0A1G5Q9D9)
  alpha-D-glucose 6-phosphate = beta-D-fructose 6-phosphate [RHEA:11816]
Step 4 of 4: fructose-bisphosphate aldolase (EC 4.1.2.13). Genes: SAMN04488118_107148 (A0A1G5R291)
  beta-D-fructose 1,6-bisphosphate = D-glyceraldehyde 3-phosphate + dihydroxyacetone phosphate [RHEA:14729]

Sub-pathway: D-glyceraldehyde 3-phosphate from glycerone phosphate
Step 1 of 1: triose-phosphate isomerase (EC 5.3.1.1). Genes: tpiA (SAMN04488118_10528, A0A1G5QNA8)
  D-glyceraldehyde 3-phosphate = dihydroxyacetone phosphate [RHEA:18585]

Sub-pathway: pyruvate from D-glyceraldehyde 3-phosphate
Step 2 of 5: phosphoglycerate kinase (EC 2.7.2.3). Genes: pgk (SAMN04488118_11297, A0A1G5RC86)
  (2R)-3-phosphoglycerate + ATP = (2R)-3-phospho-glyceroyl phosphate + ADP [RHEA:14801]
Step 3 of 5: phosphoglycerate mutase (2,3-diphosphoglycerate-dependent) (EC 5.4.2.11); phosphoglycerate mutase (2,3-diphosphoglycerate-independent) (EC 5.4.2.12). Genes: gpmI (SAMN04488118_106108, A0A1G5QW35)
  (2R)-2-phosphoglycerate = (2R)-3-phosphoglycerate [RHEA:15901]
Step 4 of 5: phosphopyruvate hydratase (EC 4.2.1.11). Genes: eno (SAMN04488118_103404, A0A1G5QAW1)
  (2R)-2-phosphoglycerate = phosphoenolpyruvate + H2O [RHEA:10164]
Step 5 of 5: pyruvate kinase (EC 2.7.1.40). Genes: SAMN04488118_10122 (A0A1G5PIK0)
  pyruvate + ATP = phosphoenolpyruvate + ADP + H(+) [RHEA:18157]

Not placed at a step:
Other members. Genes: SAMN04488118_102134 (A0A1G5PWJ1)
